A KEGG organism pathway
Organism: Gossypium hirsutum (upland cotton) (Eukaryotes > Plants > Eudicots > Mallow family)
The steps and any description are KEGG's general ones. This genome's genes are matched to them by orthology.

Reactions:
* L-Cysteate => Taurine. L-Cysteate <=> Taurine + CO2 (R01682, EC 4.1.1.15). Catalysed by glutamate decarboxylase: 107890877, 107909945, 107918105, 107920960, 107931028, 107937128, 107946304, 107948303, 121206230, 121224454.
* Taurine => 5-L-Glutamyl-taurine. (5-L-Glutamyl)-peptide + Taurine <=> Peptide + 5-L-Glutamyl-taurine (R01687, EC 2.3.2.2). Catalysed by gamma-glutamyltranspeptidase / glutathione hydrolase / leukotriene-C4 hydrolase: 107899662, 107901150, 107911647, 107941232, 107950889, 107951667, 107962699.
* 3-Sulfino-L-alanine => Hypotaurine. 3-Sulfino-L-alanine <=> Hypotaurine + CO2 (R02466, EC 4.1.1.15). Catalysed by glutamate decarboxylase: 107890877, 107909945, 107918105, 107920960, 107931028, 107937128, 107946304, 107948303, 121206230, 121224454.
* Hypotaurine => Taurine. Hypotaurine + NADPH + H+ + Oxygen <=> Taurine + NADP+ + H2O (R12959, EC 1.8.1.-). Catalysed by dimethylaniline monooxygenase (N-oxide forming) / hypotaurine monooxygenase: 107888587, 107890450, 107898539, 107907082, 107925374, 107925383, 107958828, 107962936.

Compounds on the reference map, across all species:
Pyruvate; Acetyl-CoA; L-Glutamate; 2-Oxoglutarate; Acetate; L-Alanine; Acetaldehyde; Sulfite; L-Cysteine; Acetyl phosphate; Taurine; L-Cysteate; Hypotaurine; Sulfoacetaldehyde; 3-Sulfino-L-alanine; Cysteamine; Taurocyamine; N-Phosphotaurocyamine; Taurocholate; 2-Hydroxyethanesulfonate; 5-L-Glutamyl-taurine; Aminoacetaldehyde; Sulfoacetate; Sulfoacetyl-CoA

Name of this pathway: Taurine and hypotaurine metabolism - Gossypium hirsutum (upland cotton)
KEGG pathway ghi00430
Class: Metabolism > Metabolism of other amino acids

Related pathways:
* Cysteine and methionine metabolism; Cyanoamino acid metabolism; Glutathione metabolism; Pyruvate metabolism; Sulfur metabolism
